Organism: Monilinia fructicola. Proteins placed by automatic annotation (unreviewed entries).

Sub-pathway: L-threonine from L-aspartate
Step 3 of 5: homoserine dehydrogenase (EC 1.1.1.3). Genes: EYC84_009896 (A0A5M9JGD7)
  L-homoserine + NADP(+) = L-aspartate 4-semialdehyde + NADPH + H(+) [RHEA:15761]
Step 4 of 5: homoserine kinase (EC 2.7.1.39). Genes: EYC84_003363 (A0A5M9JVX4)
  L-homoserine + ATP = O-phospho-L-homoserine + ADP + H(+) [RHEA:13985]

Not placed at a step:
Other members. Genes: EYC84_009763 (A0A5M9J924)

Pathway: L-threonine biosynthesis (amino-acid biosynthesis) in Monilinia fructicola.
